# Peroxisome - yeast - Kwoniella bestiolae
KEGG pathway kbi04149
Organism: Kwoniella bestiolae (Eukaryotes > Fungi > Basidiomycetes > Tremellomycetes)
Genes are placed on KEGG's reference pathway by orthology. The organism may not use every step.
Class: Cellular Processes > Transport and catabolism

Genes:
  I302_104332 (30207439): (RefSeq) glycerol-3-phosphate dehydrogenase (NAD(+)) [K00006; EC 1.1.1.8]
  I302_105732 (30209251): (RefSeq) glycerol-3-phosphate dehydrogenase (NAD(+)) [K00006; EC 1.1.1.8]
  I302_108951 (30212492): (RefSeq) malate dehydrogenase, NAD-dependent [K00026; EC 1.1.1.37]
  I302_109007 (30212548): (RefSeq) malate dehydrogenase, NAD-dependent [K00026; EC 1.1.1.37]
  I302_104940 (30213389): (RefSeq) isocitrate dehydrogenase [NADP], mitochondrial [K00031; EC 1.1.1.42]
  I302_107251 (30211413): (RefSeq) uncharacterized protein [K00232; EC 1.3.3.6]
  I302_108800 (30212336): (RefSeq) glutathione-disulfide reductase [K00383; EC 1.8.1.7]
  I302_104119 (30207226): (RefSeq) kynurenine 3-monooxygenase [K00486; EC 1.14.13.9]
  I302_103198 (30206295): (RefSeq) uncharacterized protein [K00624; EC 2.3.1.7]
  I302_100884 (30208657): (RefSeq) uncharacterized protein [K00624; EC 2.3.1.7]
  I302_108887 (30212423): (RefSeq) uncharacterized protein [K00624; EC 2.3.1.7]
  I302_102990 (30206085): (RefSeq) uncharacterized protein [K01440; EC 3.5.1.19]
  I302_103538 (30206638): (RefSeq) ATPase GET3 [K01551; EC 7.3.2.7, 7.3.-.-]
  I302_103202 (30206300): (RefSeq) malate synthase A [K01638; EC 2.3.3.9]
  I302_105714 (30209233): (RefSeq) citrate synthase, mitochondrial [K01647; EC 2.3.3.1]
  I302_103771 (30206874): (RefSeq) homoaconitase, mitochondrial [K01705; EC 4.2.1.36]
  I302_102458 (30205547): (RefSeq) uncharacterized protein [K01897; EC 6.2.1.3]
  I302_104225 (30207333): (RefSeq) uncharacterized protein [K01897; EC 6.2.1.3]
  I302_106220 (30209744): (RefSeq) uncharacterized protein [K01897; EC 6.2.1.3]
  I302_101913 (30204994): (RefSeq) uncharacterized protein [K03781; EC 1.11.1.6]
  I302_102512 (30205601): (RefSeq) uncharacterized protein [K03781; EC 1.11.1.6]
  I302_105763 (30209284): (RefSeq) uncharacterized protein [K03781; EC 1.11.1.6]
  I302_105391 (30213071): (RefSeq) uncharacterized protein [K03781; EC 1.11.1.6]
  I302_104754 (30213575): (RefSeq) uncharacterized protein [K03781; EC 1.11.1.6]
  I302_104615 (30207721): solute carrier family 25 (mitochondrial adenine nucleotide translocator), member 4/5/6/31 [K05863]
  I302_101169 (30208943): mitofusin 2 [K06030; EC 3.6.5.-]
  I302_105908 (30209432): (RefSeq) uncharacterized protein [K06664; EC 2.3.2.27, 2.3.2.36]
  I302_104446 (30207550): developmentally-regulated GTP-binding protein 1 [K06944; EC 3.6.5.-]
  I302_105735 (30209254): protein transport protein SEC61 subunit gamma and related proteins [K07342]
  I302_103285 (30206383): (RefSeq) uncharacterized protein [K07513; EC 2.3.1.16]
  I302_107133 (30210000): protein transport protein SEC61 subunit beta [K09481]
  I302_105546 (30213228): protein transport protein SEC61 subunit alpha [K10956]
  I302_107297 (30211365): programmed cell death 6-interacting protein [K12200]
  I302_108149 (30211884): (RefSeq) uncharacterized protein [K13237; EC 1.3.1.124]
  I302_107778 (30210883): peroxin-16 [K13335]
  I302_102300 (30205391): peroxin-3 [K13336]
  I302_106645 (30210492): peroxin-19 [K13337]
  I302_106503 (30210638): peroxin-1 [K13338; EC 3.6.4.-]
  I302_108063 (30211970): peroxin-6 [K13339; EC 3.6.4.-]
  I302_103260 (30206358): peroxin-7 [K13341]
  I302_103520 (30206620): peroxin-5 [K13342]
  I302_108495 (30211528): peroxin-5 [K13342]
  I302_102610 (30205697): peroxin-14 [K13343]
  I302_104401 (30207504): peroxin-13 [K13344]
  I302_109137 (30212682): peroxin-12 [K13345]
  I302_101696 (30204771): (RefSeq) uncharacterized protein [K13346; EC 2.3.2.27]
  I302_105865 (30209388): peroxin-11B [K13352]
  I302_100215 (30207987): solute carrier family 25 (peroxisomal adenine nucleotide transporter), member 17 [K13354]
  I302_106125 (30209648): solute carrier family 25 (peroxisomal adenine nucleotide transporter), member 17 [K13354]
  I302_104693 (30213637): solute carrier family 25 (peroxisomal adenine nucleotide transporter), member 17 [K13354]
  I302_104706 (30213622): multifunctional beta-oxidation protein [K14729; EC 4.2.1.-, 1.1.1.-]
  I302_102381 (30205471): (RefSeq) uncharacterized protein [K15628; EC 7.6.2.4]
  I302_103876 (30206981): (RefSeq) uncharacterized protein [K15628; EC 7.6.2.4]
  I302_101960 (30205042): (RefSeq) uncharacterized protein [K17065; EC 3.6.5.5]
  I302_101209 (30208981): receptor expression-enhancing protein 5/6 [K17279]
  I302_108623 (30212159): mitochondrial fission 1 protein [K17969]
  I302_103726 (30206828): mitochondrial division protein 1 [K17970]
  I302_105837 (30209358): mitochondrial pyruvate carrier 1 [K22138]
  I302_105618 (30209136): mitochondrial pyruvate carrier 2 [K22139]
  I302_102145 (30205233): (RefSeq) uncharacterized protein [K28998; EC 3.1.1.1]
  I302_103687 (30206791): (RefSeq) uncharacterized protein [K29001; EC 1.8.5.1, 2.5.1.18]
